Organism: Cynoglossus semilaevis. Proteins placed by automatic annotation (unreviewed entries).

Sub-pathway: L-kynurenine from L-tryptophan
Step 1 of 2: tryptophan 2,3-dioxygenase (EC 1.13.11.11). Genes: TDO2 (A0A3P8UU55)
  L-tryptophan + O2 = N-formyl-L-kynurenine [RHEA:24536]

Pathway: L-tryptophan degradation via kynurenine pathway (amino-acid degradation) in Cynoglossus semilaevis.
